GDP-L-fucose biosynthesis I (from GDP-D-mannose)

Organism: Sphagnum fallax
Source: SfallaxCyc enzyme list, placed on PMN pathways by enzyme name (computationally predicted pathway/genome database)

Identifier: PWY-66
Synonyms: GDP-L-fucose biosynthesis I (de novo synthesis)
Pathway class: GDP-sugar Biosynthesis
Linked pathways: GDP-α-D-mannose -> GDP-mannose biosynthesis; GDP-α-D-mannose -> GDP-mannose biosynthesis
Evidence in the reference record: experimental

Summary (from the reference record of this pathway):
General Information: L-Fucose is an important monosaccharide found in a diverse array of organisms. It is a carbohydrate component of bacterial lipopolysaccharides, mammalian and plant glycoproteins (such as the human antigenic glycoproteins or glycolipids of erythrocyte membranes) and various plant cell wall polysaccharides. It is found in xyloglucans and rhamnogalacturonans I and II. Fucosylation is performed by fucosyltransferases which require the activated form GDP-L-fucose (GDP-Fuc) as the donor substrate. The formation of UDP-Fuc occurs via two routes: a) a de novo synthesis route from GDP-D-mannose (this pathway), and b) a salvage pathway leading to the formation of UDP-Fuc from free L-fucose (GDP-L-fucose biosynthesis II (from L-fucose)). Key Notes on the Enzymes: The de novo synthesis of GDP-Fuc from GDP-D-mannose (GDP-Man) comprises three catalytic steps, a 4,6-dehydration, a 3,5-epimerization, and a 4-reduction. The first reaction step is catalyzed by GDP-D-mannose-4,6-dehydratase which involved the formation of the intermediate GDP-4-keto-6-deoxy-D-mannose. In Arabidopsis, the MUR1 encodes a protein which was shown to possess this catalytic activity. In Arabidopsis, E.coli and humans, the second and third reactions steps have been shown to be catalyzed by a single bifunctional polypeptide: GDP-4-keto-6-deoxymannose-3,5-epimerase-4-reductase [PMID 12881408, 9525924, 8910301]. The coexpression of Arabidopsis thaliana MUR1 and GER1 (encoding for GDP-4-keto-6-deoxymannose-3,5-epimerase-4-reductase) genes in yeast cells led to the production of GDP-Fuc from GDP-Man [PMID 12881408].

Reaction steps:
1. GDP-α-D-mannose => GDP-4-dehydro-α-D-rhamnose + H2O (EC 4.2.1.47; GDPMANDEHYDRA-RXN)
   enzyme: GDP-mannose 4,6-dehydratase, encoded by Sphfalx01G106000, Sphfalx05G050900
2. GDP-4-dehydro-α-D-rhamnose => GDP-4-dehydro-6-deoxy-β-L-galactose (EC 5; FCLEPIM-RXN)
   enzyme: GDP-L-fucose synthase, encoded by Sphfalx16G081000
3. GDP-4-dehydro-6-deoxy-β-L-galactose + NADPH + H+ => GDP-β-L-fucose + NADP+ (EC 1; FCLREDUCT-RXN)
   enzyme: GDP-L-fucose synthase, encoded by Sphfalx16G081000

Genes (3): Sphfalx01G106000, Sphfalx05G050900, Sphfalx16G081000
